Organism: Arabidopsis thaliana Ler
Source: LerCyc enzyme list, placed on PMN pathways by enzyme name (computationally predicted pathway/genome database)

Reaction steps:
1. H+ + ent-kaurene + dioxygen + NADPH => H2O + NADP+ + ent-kaurenol (EC 1.14.13.78)
   enzyme: ent-kaur-16-ene oxidase, encoded by GENE-AXX17_AT5G25860
2. ent-kaurenol + NADPH + H+ + dioxygen => ent-kaurenal + NADP+ + 2 H2O (EC 1.14.13.78)
   enzyme: ent-kaurenol 19-dehydrogenase, encoded by GENE-AXX17_AT5G25860
3. ent-kaurenal + NADPH + dioxygen => ent-kaur-16-en-19-oate + NADP+ + H2O (EC 1.14.13.78)
   enzyme: ent-kaurenal 19-hydroxylase, encoded by GENE-AXX17_AT5G25860
4. ent-kaur-16-en-19-oate + a reduced [NADPH-hemoprotein reductase] + dioxygen => steviol + an oxidized [NADPH-hemoprotein reductase] + H2O (EC 1.14.14.M48)
   no enzyme is linked to this step in the database

Genes (1): GENE-AXX17_AT5G25860

This is the pathway steviol biosynthesis

Identifier: PWY-7070
Pathway class: Diterpenoid Biosynthesis
Linked pathways: steviol -> steviol glucoside biosynthesis (rebaudioside A biosynthesis); ent-kaur-16-en-19-oate -> GA12 biosynthesis
Expected taxonomic range: Spermatophyta
Expected taxonomic range: Spermatophyta
References: PMID 19000919, 19131254, 18329674, 8806729, 14561506, 17397883

Summary (from the reference record of this pathway):
The diterpenoid steviol is the aglycone precursor of the sweet principles in Stevia rebaudiana representing the entry compound to the steviol glucoside biosynthesis. Steviol has been reported to show promise as cancer preventive agent in various in vitro anticancer tests [PMID 19131254], offer therapeuthic benefits through anti-inflammatory and immunomodulatory actions [PMID 19000919] and is involved in the regulation of plant growth processes [PMID 18329674] but is generally considered less efficient than the corresponding glucosides (see steviol glucoside biosynthesis (rebaudioside A biosynthesis)). The steviol biosynthesis shares at least four steps with the biosynthesis of the diterpenoid plant hormone gibberellin A12 (see GA12 biosynthesis). Therefore, the C-13 hydroxylation of ent-kaur-16-en-19-oate is not only the first committed step towards the formation of the various steviol glucosides by a number of glucosyltransferases but also an important divergence point away from the gibberellin biosynthesis. There has been some controversy with regard to the characterization of the ent-kaurenoic acid 13-hydroxylase. The enzyme was reported to have been purified to homogeneity from the stroma of Stevia rebaudiana and shown to catalyze the formation of steviol from ent-kaurenoic acid [PMID 8806729]. However, other authors, e.g. [PMID 14561506] [PMID 17397883] have argued that the nature of the reported enzyme is inconsistent with other oxidases in the pathway with regard to cell localization and that the reported N-terminal sequence used in other laboratories failed in cloning the gene or gene fragments. Instead a patent was filed from the above mentioned authors (Brandle, J., Richman, A.) that reported various genes with kaurenoic acid 13-hydroxylase activity. More research is needed to clarify the question whether or not one and/or the other of the reported genes and enzymes represent the kaurenoic acid 13-hydroxylase in question.
